Pathway: Mycolic acid biosynthesis - Lysinibacillus sp. B2A1
KEGG pathway lyb00074
Organism: Lysinibacillus sp. B2A1 (Prokaryotes > Bacteria > Bacilli > Lysinibacillus)
Genes are placed on KEGG's reference pathway by orthology. The organism may not use every step.
Class: Metabolism > Lipid metabolism

## Reactions
- Malonyl-CoA + Acyl-carrier protein => Malonyl-[acyl-carrier protein]. Malonyl-CoA + Acyl-carrier protein <=> CoA + Malonyl-[acyl-carrier protein] (R01626, EC 2.3.1.39). Catalysed by [acyl-carrier-protein] S-malonyltransferase: fabD (C3943_05950).
- Apo-[acyl-carrier protein] => Acyl-carrier protein. CoA + Apo-[acyl-carrier protein] <=> Adenosine 3',5'-bisphosphate + Acyl-carrier protein (R01625, EC 2.7.8.7). Catalysed by holo-[acyl-carrier protein] synthase: acpS (C3943_24355).

## Other genes on the map
- C3943_05960: acyl carrier protein [K02078]
